MapMan bin: RNA processing > organelle machinery > RNA modification > C-to-U RNA editing > PPR-type RNA editing factor activities > RNA editing factor (CRR28)
Species: Brassica napus
Database: MapMan bin assignment (PLAZA 5.0)
Identifier: 16.11.3.3.4.46
Parent bin: RNA processing > organelle machinery > RNA modification > C-to-U RNA editing > PPR-type RNA editing factor activities

Genes assigned to this bin (2):
- A03p66170
- C04p26240
